Zymosterol biosynthesis in Delphinapterus leucas

Class: Steroid biosynthesis. Proteins placed by automatic annotation (unreviewed entries).

Sub-pathway: zymosterol from lanosterol
Step 5 of 6: 3beta-hydroxysteroid 3-dehydrogenase (EC 1.1.1.270); 3beta-(or 20alpha)-hydroxysteroid dehydrogenase (EC 1.1.1.210); 17beta-estradiol 17-dehydrogenase (EC 1.1.1.62). Genes: HSD17B7 (A0A2Y9MPA4)
  a 3beta-hydroxysteroid + NADP(+) = a 3-oxosteroid + NADPH + H(+) [RHEA:34787]
  3-dehydro-4alpha-methylzymosterol + NADPH + H(+) = 4alpha-methylzymosterol + NADP(+) [RHEA:36379]
  4alpha-methyl-5alpha-cholest-7-en-3beta-ol + NADP(+) = 4alpha-methyl-5alpha-cholest-7-en-3-one + NADPH + H(+) [RHEA:18409]
  5alpha-androstane-3beta,17beta-diol + NADP(+) = 17beta-hydroxy-5alpha-androstan-3-one + NADPH + H(+) [RHEA:16297]
  17beta-estradiol + NADP(+) = estrone + NADPH + H(+) [RHEA:24616]
  5alpha-cholest-8-en-3-one + NADPH + H(+) = 5alpha-cholest-8-en-3beta-ol + NADP(+) [RHEA:46852]
  4alpha-methyl-5alpha-cholest-8-en-3-one + NADPH + H(+) = 4alpha-methyl-5alpha-cholest-8-en-3beta-ol + NADP(+) [RHEA:46832]
  zymosterone + NADPH + H(+) = zymosterol + NADP(+) [RHEA:33459]
Step 5 of 6: 3beta-hydroxysteroid 3-dehydrogenase (EC 1.1.1.270); 17beta-estradiol 17-dehydrogenase (EC 1.1.1.62); 3beta-(or 20alpha)-hydroxysteroid dehydrogenase (EC 1.1.1.210). Genes: HSD17B7 (A0A2Y9M9X4)
  a 3beta-hydroxysteroid + NADP(+) = a 3-oxosteroid + NADPH + H(+) [RHEA:34787]
  3-dehydro-4alpha-methylzymosterol + NADPH + H(+) = 4alpha-methylzymosterol + NADP(+) [RHEA:36379]
  17beta-estradiol + NADP(+) = estrone + NADPH + H(+) [RHEA:24616]
  zymosterone + NADPH + H(+) = zymosterol + NADP(+) [RHEA:33459]
  5alpha-cholest-8-en-3-one + NADPH + H(+) = 5alpha-cholest-8-en-3beta-ol + NADP(+) [RHEA:46852]
  4alpha-methyl-5alpha-cholest-8-en-3-one + NADPH + H(+) = 4alpha-methyl-5alpha-cholest-8-en-3beta-ol + NADP(+) [RHEA:46832]
  5alpha-androstane-3beta,17beta-diol + NADP(+) = 17beta-hydroxy-5alpha-androstan-3-one + NADPH + H(+) [RHEA:16297]
  4alpha-methyl-5alpha-cholest-7-en-3beta-ol + NADP(+) = 4alpha-methyl-5alpha-cholest-7-en-3-one + NADPH + H(+) [RHEA:18409]
